# Cell cycle organisation > mitosis and meiosis > sister chromatid separation > cohesin regulator complex > component SCC3

Organism: Miscanthus sinensis
Source: MapMan bin assignment (PLAZA 5.0)

Genes assigned to this bin (2):
- MisinT423500
- MisinT260300

Identifier: 13.3.4.1.5
Parent bin: Cell cycle organisation > mitosis and meiosis > sister chromatid separation > cohesin regulator complex
